A KEGG organism pathway
Organism: Legionella cherrii (Prokaryotes > Bacteria > other Gammaproteobacteria > Legionella)
Derived from the reference map by orthology, which does not show that the pathway is active here.

Reactions:
3-Hydroxy-3-(4-methylpent-3-en-1-yl)glutaryl-CoA => 7-Methyl-3-oxo-6-octenoyl-CoA. 3-Hydroxy-3-(4-methylpent-3-en-1-yl)glutaryl-CoA <=> 7-Methyl-3-oxo-6-octenoyl-CoA + Acetate (R08090, EC 4.1.3.4). Catalysed by hydroxymethylglutaryl-CoA lyase: mvaB (NCTC11976_01875).
7-Methyl-3-oxo-6-octenoyl-CoA => 5-Methylhex-4-enoyl-CoA. 7-Methyl-3-oxo-6-octenoyl-CoA + CoA <=> 5-Methylhex-4-enoyl-CoA + Acetyl-CoA (R08091, EC 2.3.1.16). Catalysed by acetyl-CoA acyltransferase: fadA (NCTC11976_02018).
(2E)-5-Methylhexa-2,4-dienoyl-CoA => 3-Hydroxy-5-methylhex-4-enoyl-CoA. (2E)-5-Methylhexa-2,4-dienoyl-CoA + H2O <=> 3-Hydroxy-5-methylhex-4-enoyl-CoA (R08093, EC 4.2.1.17). Catalysed by 3-hydroxyacyl-CoA dehydrogenase / enoyl-CoA hydratase / 3-hydroxybutyryl-CoA epimerase: yfcX (NCTC11976_02136).
3-Hydroxy-5-methylhex-4-enoyl-CoA => 5-Methyl-3-oxo-4-hexenoyl-CoA. 3-Hydroxy-5-methylhex-4-enoyl-CoA + NAD+ <=> 5-Methyl-3-oxo-4-hexenoyl-CoA + NADH + H+ (R08094, EC 1.1.1.35). Catalysed by 3-hydroxyacyl-CoA dehydrogenase / enoyl-CoA hydratase / 3-hydroxybutyryl-CoA epimerase: yfcX.
5-Methyl-3-oxo-4-hexenoyl-CoA => 3-Methylcrotonyl-CoA. 5-Methyl-3-oxo-4-hexenoyl-CoA + CoA <=> 3-Methylcrotonyl-CoA + Acetyl-CoA (R08095, EC 2.3.1.16). Catalysed by acetyl-CoA acyltransferase: fadA.
cis-2-Methyl-5-isopropylhexa-2,5-dienoyl-CoA => 3-Hydroxy-2,6-dimethyl-5-methylene-heptanoyl-CoA. cis-2-Methyl-5-isopropylhexa-2,5-dienoyl-CoA + H2O <=> 3-Hydroxy-2,6-dimethyl-5-methylene-heptanoyl-CoA (R06411, EC 4.2.1.17). Catalysed by 3-hydroxyacyl-CoA dehydrogenase / enoyl-CoA hydratase / 3-hydroxybutyryl-CoA epimerase: yfcX.
trans-2-Methyl-5-isopropylhexa-2,5-dienoyl-CoA => 3-Hydroxy-2,6-dimethyl-5-methylene-heptanoyl-CoA. trans-2-Methyl-5-isopropylhexa-2,5-dienoyl-CoA + H2O <=> 3-Hydroxy-2,6-dimethyl-5-methylene-heptanoyl-CoA (R06412, EC 4.2.1.17). Catalysed by 3-hydroxyacyl-CoA dehydrogenase / enoyl-CoA hydratase / 3-hydroxybutyryl-CoA epimerase: yfcX.

This pathway is Pinene, camphor and geraniol degradation - Legionella cherrii.
KEGG pathway lcj00907
Class: Metabolism > Metabolism of terpenoids and polyketides
